Organism: Physcomitrium patens
Source: MapMan bin assignment (PLAZA 5.0)

Genes assigned to this bin (2):
- LOC112294162 (peroxisome biogenesis protein 19-2)
- LOC141045601 (uncharacterized LOC141045601)

MapMan bin: Protein translocation > peroxisome > PEX19 insertion system > chaperone component PEX19
Identifier: 23.4.2.1
Parent bin: Protein translocation > peroxisome > PEX19 insertion system
